A KEGG organism pathway
Organism: Pseudoxanthomonas sp. SE1 (Prokaryotes > Bacteria > other Gammaproteobacteria > Pseudoxanthomonas)
Derived from the reference map by orthology, which does not show that the pathway is active here.
Only part of this genome's gene assignments is listed here.

## Interactions and regulation (reference wiring, genes placed by orthology)
D-Mannose is linked to OY559_04405 [manXa] (relation type not given).
OY559_04405 [manXa] is linked to D-Mannose 6-phosphate (relation type not given).

## Genes
OY559_04405: PTS fructose IIA subunit family protein [K02793; EC 2.7.1.191]
ptsP (OY559_04395): (GenBank) phosphoenolpyruvate--protein phosphotransferase [K08483; EC 2.7.3.9]

Name of this pathway: Phosphotransferase system (PTS) - Pseudoxanthomonas sp. SE1
KEGG pathway psse02060
Class: Environmental Information Processing > Membrane transport
